IMP biosynthesis via salvage pathway in Dictyobacter arantiisoli

Class: Purine metabolism. Proteins placed by automatic annotation (unreviewed entries).

Sub-pathway: IMP from hypoxanthine
Step 1 of 1: hypoxanthine phosphoribosyltransferase (EC 2.4.2.8). Genes: KDI_07230 (A0A5A5T862)
  IMP + diphosphate = hypoxanthine + 5-phospho-alpha-D-ribose 1-diphosphate [RHEA:17973]
  GMP + diphosphate = guanine + 5-phospho-alpha-D-ribose 1-diphosphate [RHEA:25424]
